Organism: Homo sapiens

Predicted complexes listed under this subunit:
1. GPHRA, AGPAT3 [hu.MAP3]
2. GPHRA, ALG10, SYPL2, MFSD12, TLCD4 [hu.MAP3]
3. GPHRA, DGAT1, C3AR1, ALG10, MFSD12, LETMD1, FITM2, TLCD4, ARV1, ELOVL2, ALG5 [hu.MAP3]

Subunit: GPR89A